Organism: Caenorhabditis remanei. Proteins placed by automatic annotation (unreviewed entries).

Other members. Genes: Cre-ptps-1 (CRE_03890, E3LXP3), FL82_16327 (A0A260ZBH9)

Pathway: tetrahydrobiopterin biosynthesis (cofactor biosynthesis) in Caenorhabditis remanei.
